Organism: Reinekea blandensis MED297. Proteins placed by automatic annotation (unreviewed entries).

Member: glucose-1-phosphate adenylyltransferase (EC 2.7.7.27). Genes: glgC (MED297_08116, A4BCV6), glgC (MED297_15060, A4BH53)
  alpha-D-glucose 1-phosphate + ATP + H(+) = ADP-alpha-D-glucose + diphosphate [RHEA:12120]
Member: starch synthase (EC 2.4.1.21). Genes: glgA (MED297_15055, A4BH52)
  [(1->4)-alpha-D-glucosyl](n) + ADP-alpha-D-glucose = [(1->4)-alpha-D-glucosyl](n+1) + ADP + H(+) [RHEA:18189]
Other members. Genes: glgB (MED297_06893, A4BF75)

Pathway: glycogen biosynthesis (glycan biosynthesis) in Reinekea blandensis MED297.
